Organism: Elaeis guineensis
Source: MapMan bin assignment (PLAZA 5.0)

7-keto-8-aminopelargonic acid (KAPA) synthase (1):
p5.00_sc00023_p0088

Bifunctional diaminopelargonic acid (DAPA) aminotransferase and dethiobiotin synthetase (1):
p5.00_sc00005_p0197

Synthase (1):
p5.00_sc00006_p0084

Ligase (1):
p5.00_sc00022_p0011

MapMan bin: Coenzyme metabolism > biotin biosynthesis
Identifier: 7.6
Parent bin: Coenzyme metabolism
Child terms with annotated genes: Coenzyme metabolism > biotin biosynthesis > 7-keto-8-aminopelargonic acid (KAPA) synthase (1); Coenzyme metabolism > biotin biosynthesis > bifunctional diaminopelargonic acid (DAPA) aminotransferase and dethiobiotin synthetase (1); Coenzyme metabolism > biotin biosynthesis > biotin synthase (1); Coenzyme metabolism > biotin biosynthesis > biotin:protein ligase (1)
